Organism: Candidatus Pantoea deserta. Proteins placed by automatic annotation (unreviewed entries).

Sub-pathway: D-glyceraldehyde 3-phosphate and pyruvate from 2-dehydro-3-deoxy-D-gluconate
Step 2 of 2: 2-dehydro-3-deoxy-phosphogluconate aldolase (EC 4.1.2.14); 2-dehydro-3-deoxy-phosphogluconate/2-dehydro-3-deoxy-6-phosphogalactonate aldolase (EC 4.1.2.55). Genes: BBB56_06740 (A0A3N4P3N2)
  2-dehydro-3-deoxy-6-phospho-D-gluconate = D-glyceraldehyde 3-phosphate + pyruvate [RHEA:17089]

Pathway: 2-dehydro-3-deoxy-D-gluconate degradation (carbohydrate acid metabolism) in Candidatus Pantoea deserta.
